L-phenylalanine biosynthesis in Paracoccus alcaliphilus

Class: Amino-acid biosynthesis. Proteins placed by automatic annotation (unreviewed entries).

Sub-pathway: phenylpyruvate from prephenate
Step 1 of 1: prephenate dehydratase (EC 4.2.1.51). Genes: SAMN04489859_1001101 (A0A1H8DYL6)
  prephenate + H(+) = 3-phenylpyruvate + CO2 + H2O [RHEA:21648]
